Clusters of the STRING functional association network
Organism: Auxenochlorella protothecoides
Each line gives the genes, then the name.

F751_0425, F751_1043, F751_4375, F751_4376, F751_1517, F751_2658, F751_2071 -> MAP kinase phosphatase activity, and MAP kinase activity
F751_0100, F751_3399, F751_0958, F751_1775, F751_2221, F751_1240, F751_5155, F751_3254 -> Mixed, incl. Programmed cell death protein 2, C-terminal, and Twin-arginine translocation pathway, signal sequence
F751_1978, F751_0544, F751_2550, F751_2566, F751_1443, F751_4667, F751_4675, F751_4523, F751_1195, F751_5503 -> Mixed, incl. Proton-transporting ATP synthase complex assembly, and Pumilio-like repeats
F751_1978, F751_0544, F751_2566, F751_1443, F751_5503 -> Mixed, incl. La-type HTH domain, and Protein secretion
F751_6761, F751_6400, F751_3437, F751_1044, F751_5999, F751_4417, F751_4422, F751_6852, F751_0245, F751_1347, F751_3241, F751_2417, F751_3800, F751_1721, F751_1776, F751_1964, F751_4000, F751_3002, F751_2535, F751_2594, F751_2610, F751_2637, F751_4870, F751_4882, F751_6612, F751_0619, F751_4985, F751_5868, F751_4520, F751_4598, F751_1234, F751_5431, F751_0641, F751_0647, F751_3851, F751_3854, F751_5321, F751_0297, F751_0301, F751_6354, F751_3504, F751_3513, F751_3558, F751_4319, F751_4320, F751_4339, F751_3693, F751_1664, F751_5781 -> Citrate cycle (TCA cycle), and Glyoxylate metabolism and glycine degradation
F751_6400, F751_3437, F751_1044, F751_5999, F751_4422, F751_6852, F751_0245, F751_1347, F751_3241, F751_2417, F751_3800, F751_3002, F751_2535, F751_2594, F751_2637, F751_4870, F751_4882, F751_6612, F751_0619, F751_4598, F751_0641, F751_5321, F751_0297, F751_0301, F751_6354, F751_3513, F751_3558, F751_4319, F751_4320, F751_4339, F751_3693, F751_5781 -> Citrate cycle (TCA cycle), and Malic enzyme activity
F751_1044, F751_4422, F751_6852, F751_0245, F751_3241, F751_2417, F751_3800, F751_3002, F751_2594, F751_2637, F751_4870, F751_4882, F751_6612, F751_0619, F751_0641, F751_5321, F751_0301, F751_3558, F751_4339, F751_3693, F751_5781 -> Mixed, incl. Malate metabolic process, and Acyltransferase activity, acyl groups converted into alkyl on transfer
F751_1044, F751_3241, F751_2417, F751_3800, F751_2594, F751_4870, F751_4882, F751_6612, F751_0641, F751_5321, F751_0301, F751_3558, F751_3693 -> Mixed, incl. Malate dehydrogenase, type 1, and Phosphoenolpyruvate carboxykinase activity
F751_1044, F751_3241, F751_4870, F751_4882, F751_6612, F751_0301 -> ATP citrate synthase activity, and Aspartate/other aminotransferase
F751_2417, F751_0641, F751_5321, F751_3558, F751_3693 -> Phosphoenolpyruvate carboxykinase activity, and Malate dehydrogenase, type 1
F751_4422, F751_6852, F751_0245, F751_3002, F751_2637, F751_0619, F751_4339, F751_5781 -> Malate metabolic process, and Citrate synthase activity
F751_6400, F751_3437, F751_5999, F751_1347, F751_2535, F751_4598, F751_0297, F751_6354, F751_3513, F751_4319, F751_4320 -> Respiratory chain complex II, and Isocitrate metabolic process
F751_6400, F751_1347, F751_2535, F751_0297, F751_3513, F751_4319 -> Respiratory chain complex II, and succinate-CoA ligase complex
F751_6761, F751_4417, F751_1721, F751_1964, F751_4000, F751_2610, F751_4985, F751_5868, F751_4520, F751_1234, F751_5431, F751_0647, F751_3851, F751_3854, F751_3504, F751_1664 -> Glyoxylate metabolism and glycine degradation
F751_1721, F751_1964, F751_4000, F751_2610, F751_4985, F751_5868, F751_1234, F751_3851, F751_3854, F751_3504, F751_1664 -> acetyl-CoA biosynthetic process from pyruvate, and Mitochondrial tricarboxylic acid cycle enzyme complex
F751_1964, F751_2610, F751_4985, F751_3504, F751_1664 -> Signaling by Retinoic Acid
F751_0169, F751_6749, F751_5518, F751_3351, F751_3355, F751_6011, F751_4365, F751_2900, F751_3893, F751_6807, F751_5003, F751_5081, F751_3201, F751_2400, F751_3770, F751_2011, F751_3979, F751_2463, F751_2513, F751_1418, F751_4740, F751_4865, F751_2691, F751_2101, F751_2120, F751_2229, F751_0743, F751_0751, F751_1291, F751_1320, F751_1211, F751_5628, F751_5159, F751_3812, F751_3282, F751_0782, F751_0280, F751_4355, F751_6583, F751_1621 -> Pentose phosphate pathway, and Glycolysis
F751_0169, F751_6749, F751_5518, F751_3351, F751_3355, F751_6011, F751_4365, F751_2900, F751_3893, F751_6807, F751_5003, F751_5081, F751_3201, F751_2400, F751_2011, F751_3979, F751_2463, F751_2513, F751_1418, F751_4740, F751_4865, F751_2691, F751_2120, F751_2229, F751_0743, F751_0751, F751_1291, F751_1211, F751_3282, F751_0280, F751_4355, F751_6583, F751_1621 -> Glycolysis, and Reductive pentose-phosphate cycle
F751_0169, F751_6749, F751_3351, F751_6011, F751_2900, F751_3893, F751_6807, F751_5003, F751_5081, F751_3201, F751_2400, F751_2011, F751_3979, F751_2463, F751_2513, F751_1418, F751_4740, F751_2691, F751_2120, F751_2229, F751_0751, F751_1291, F751_1211, F751_3282, F751_0280, F751_4355 -> Glycolysis, and Fructose-1,6-bisphosphatase
F751_0169, F751_3351, F751_6011, F751_2900, F751_6807, F751_5003, F751_5081, F751_3201, F751_2400, F751_3979, F751_2463, F751_2513, F751_4740, F751_2691, F751_2229, F751_0751, F751_1291, F751_1211, F751_3282, F751_0280 -> Glycolysis, and Fructose-1,6-bisphosphatase
F751_0169, F751_3351, F751_6011, F751_2900, F751_6807, F751_5003, F751_5081, F751_2513, F751_4740, F751_0751, F751_1291 -> Glycolysis, and Pyruvate kinase, active site
F751_3351, F751_6011, F751_6807, F751_2513, F751_4740 -> Glyceraldehyde-3-phosphate dehydrogenase, type I, and Phosphoglycerate kinase
F751_2400, F751_3979, F751_2691, F751_2229, F751_0280 -> Gluconeogenesis, and 6-phosphofructokinase activity
F751_6749, F751_3893, F751_2011, F751_1418, F751_2120, F751_4355 -> Phosphoglycerate kinase activity, and glyceraldehyde-3-phosphate dehydrogenase (NAD+) (phosphorylating) activity
F751_5518, F751_3355, F751_4365, F751_4865, F751_0743, F751_6583, F751_1621 -> Reductive pentose-phosphate cycle, and Cobalt
F751_2101, F751_1320, F751_5159, F751_3812, F751_0782 -> Pentose-phosphate shunt, oxidative branch, and Shikimate kinase
F751_5526, F751_5580, F751_3144, F751_3918, F751_0525, F751_4754, F751_4756, F751_2140, F751_1325, F751_4530, F751_0692 -> Alanine-glyoxylate transaminase activity, and D-isomer specific 2-hydroxyacid dehydrogenase, NAD-binding domain
F751_3918, F751_4754, F751_4756, F751_1325, F751_4530, F751_0692 -> Alanine-glyoxylate transaminase activity, and Glyoxylate reductase activity
F751_0037, F751_6733, F751_2988, F751_6437, F751_0820, F751_3394, F751_1004, F751_1010, F751_1053, F751_1060, F751_4367, F751_4384, F751_4400, F751_4412, F751_2868, F751_2873, F751_6818, F751_3124, F751_3166, F751_2359, F751_1710, F751_1781, F751_1892, F751_1986, F751_6113, F751_2439, F751_2544, F751_1512, F751_4165, F751_6250, F751_4739, F751_4831, F751_4832, F751_5892, F751_4453, F751_4575, F751_4597, F751_4619, PURA, F751_0852, F751_5601, F751_5655, F751_5663, F751_7012, F751_5333, F751_3486, F751_0397, F751_4352, F751_4070, F751_3279, F751_1602 -> Purine metabolism, and Glycine metabolic process
F751_0037, F751_3394, F751_1004, F751_1010, F751_1060, F751_4367, F751_4384, F751_4400, F751_4412, F751_2868, F751_3124, F751_3166, F751_1710, F751_1781, F751_1986, F751_6113, F751_2439, F751_1512, F751_4165, F751_6250, F751_4831, F751_4597, F751_0852, F751_5601, F751_5655, F751_5663, F751_3486, F751_0397, F751_4070, F751_3279 -> Purine metabolism, and 2-deoxyribonucleotide biosynthetic process
F751_0037, F751_3394, F751_1060, F751_4384, F751_4400, F751_4412, F751_2868, F751_3124, F751_3166, F751_6113, F751_2439, F751_1512, F751_4165, F751_4831, F751_5655, F751_3486, F751_0397, F751_4070, F751_3279 -> Pyrimidine metabolism, and GMP metabolic process
F751_4384, F751_4412, F751_3124, F751_3166, F751_6113, F751_2439, F751_1512, F751_4165, F751_4831, F751_5655, F751_3486 -> Deoxyribonucleotide biosynthetic process, and UMP kinase activity
F751_4412, F751_3124, F751_6113, F751_5655, F751_3486 -> Ribonucleotide reductase, small chain, and UMP kinase activity
F751_4384, F751_3166, F751_2439, F751_1512, F751_4831 -> 2-deoxyribonucleotide biosynthetic process, and Deoxynucleoside kinase activity
F751_3394, F751_4400, F751_2868, F751_0397, F751_3279 -> GMP metabolic process, and AMP salvage
F751_1004, F751_1010, F751_4367, F751_1710, F751_1781, F751_1986, F751_6250, F751_4597, F751_0852, F751_5601, F751_5663 -> Adenylate kinase activity, and Adenosine deaminase
F751_1010, F751_1710, F751_1781, F751_1986, F751_0852 -> Adenylate kinase activity
F751_6733, F751_2988, F751_6437, F751_2873, F751_6818, F751_2359, F751_1892, F751_2544, F751_4739, F751_4832, F751_5892, F751_4453, F751_4575, F751_4619, PURA, F751_7012, F751_5333, F751_4352, F751_1602 -> De novo IMP biosynthetic process, and Glycine metabolic process
F751_6733, F751_2988, F751_6437, F751_2359, F751_4832, F751_5892, F751_4453, F751_4619, PURA, F751_4352 -> De novo IMP biosynthetic process
F751_6733, F751_2988, F751_5892, F751_4619, F751_4352 -> De novo IMP biosynthetic process
